Galactose metabolism in Vibrio gigantis

Class: Carbohydrate metabolism. Proteins placed by automatic annotation (unreviewed entries).

Member: galactokinase (EC 2.7.1.6). Genes: galK (F4W18_12435, A0A5M9P0K3)
  alpha-D-galactose + ATP = alpha-D-galactose 1-phosphate + ADP + H(+) [RHEA:13553]
Member: UDP-glucose--hexose-1-phosphate uridylyltransferase (EC 2.7.7.12). Genes: F4W18_12440 (A0A5M9NYE5)
  alpha-D-galactose 1-phosphate + UDP-alpha-D-glucose = alpha-D-glucose 1-phosphate + UDP-alpha-D-galactose [RHEA:13989]
Member: UDP-glucose 4-epimerase (EC 5.1.3.2). Genes: galE (F4W18_12445, A0A5M9NYK9), galE (F4W18_05120, A0A5M9P2X9)
  UDP-alpha-D-glucose = UDP-alpha-D-galactose [RHEA:22168]
